Organism: Coccidioides immitis RS. Proteins placed by automatic annotation (unreviewed entries).

Other members. Genes: CIMG_00702 (A0A0E1RZE4)

Pathway: pyridoxal 5'-phosphate salvage (cofactor metabolism) in Coccidioides immitis RS.
